MapMan bin: Protein modification > phosphorylation > protein serine/threonine phosphatase superfamily > PPM/PP2C Mn/Mg-dependent phosphatase families
Species: Physcomitrium patens
Database: MapMan bin assignment (MapMan store resource 542)
Identifier: 18.4.25.2
Parent bin: Protein modification > phosphorylation > protein serine/threonine phosphatase superfamily
Child terms with annotated genes: Protein modification > phosphorylation > protein serine/threonine phosphatase superfamily > PPM/PP2C Mn/Mg-dependent phosphatase families > clade A phosphatase (2); Protein modification > phosphorylation > protein serine/threonine phosphatase superfamily > PPM/PP2C Mn/Mg-dependent phosphatase families > clade J phosphatase (1); Protein modification > phosphorylation > protein serine/threonine phosphatase superfamily > PPM/PP2C Mn/Mg-dependent phosphatase families > clade C phosphatase (5); Protein modification > phosphorylation > protein serine/threonine phosphatase superfamily > PPM/PP2C Mn/Mg-dependent phosphatase families > clade D phosphatase (5); Protein modification > phosphorylation > protein serine/threonine phosphatase superfamily > PPM/PP2C Mn/Mg-dependent phosphatase families > clade E phosphatase (4); Protein modification > phosphorylation > protein serine/threonine phosphatase superfamily > PPM/PP2C Mn/Mg-dependent phosphatase families > clade F phosphatase (6); Protein modification > phosphorylation > protein serine/threonine phosphatase superfamily > PPM/PP2C Mn/Mg-dependent phosphatase families > clade G phosphatase (DBP) (4); Protein modification > phosphorylation > protein serine/threonine phosphatase superfamily > PPM/PP2C Mn/Mg-dependent phosphatase families > clade H phosphatase (7); Protein modification > phosphorylation > protein serine/threonine phosphatase superfamily > PPM/PP2C Mn/Mg-dependent phosphatase families > clade I phosphatase (3)

Protein modification > phosphorylation > protein serine/threonine phosphatase superfamily > PPM/PP2C Mn/Mg-dependent phosphatase families > clade A phosphatase (2):
pp3c11_18330v3.1, pp3c7_5390v3.1

Protein modification > phosphorylation > protein serine/threonine phosphatase superfamily > PPM/PP2C Mn/Mg-dependent phosphatase families > clade J phosphatase (1):
pp3c16_17820v3.1

Protein modification > phosphorylation > protein serine/threonine phosphatase superfamily > PPM/PP2C Mn/Mg-dependent phosphatase families > clade C phosphatase (5):
- pp3c3_31080v3.1
- pp3c3_31091v3.1
- pp3c15_24030v3.1
- pp3c8_5420v3.1
- pp3c9_24220v3.1

Protein modification > phosphorylation > protein serine/threonine phosphatase superfamily > PPM/PP2C Mn/Mg-dependent phosphatase families > clade D phosphatase (5):
pp3c11_19280v3.1, pp3c18_8650v3.1, pp3c19_11780v3.1, pp3c22_9120v3.1, pp3c7_4850v3.1

Protein modification > phosphorylation > protein serine/threonine phosphatase superfamily > PPM/PP2C Mn/Mg-dependent phosphatase families > clade E phosphatase (4):
pp3c14_25560v3.1 pp3c14_25570v3.1 pp3c17_17850v3.1 pp3c2_2880v3.1

Protein modification > phosphorylation > protein serine/threonine phosphatase superfamily > PPM/PP2C Mn/Mg-dependent phosphatase families > clade F phosphatase (6):
pp3c19_9620v3.1 pp3c18_2230v3.1 pp3c27_290v3.1 pp3c22_21360v3.1 pp3c7_5900v3.1 pp3c5_20390v3.1

Protein modification > phosphorylation > protein serine/threonine phosphatase superfamily > PPM/PP2C Mn/Mg-dependent phosphatase families > clade G phosphatase (DBP) (4):
pp3c1_24090v3.1, pp3c25_12860v3.1, pp3c2_10660v3.1, pp3c6_3580v3.1

Protein modification > phosphorylation > protein serine/threonine phosphatase superfamily > PPM/PP2C Mn/Mg-dependent phosphatase families > clade H phosphatase (7):
pp3c11_11910v3.1, pp3c13_7440v3.1, pp3c1_8190v3.1, pp3c2_32860v3.1, pp3c3_5010v3.1, pp3c7_19410v3.1, pp3c9_10970v3.1

Protein modification > phosphorylation > protein serine/threonine phosphatase superfamily > PPM/PP2C Mn/Mg-dependent phosphatase families > clade I phosphatase (3):
pp3c13_14120v3.1, pp3c3_17780v3.1, pp3c4_17160v3.1
